L-valine biosynthesis in Candidatus Kinetoplastidibacterium kentomonadis

Class: Amino-acid biosynthesis. Proteins placed by automatic annotation (unreviewed entries).

Sub-pathway: L-valine from pyruvate
Step 1 of 4: acetolactate synthase (EC 2.2.1.6). Genes: ilvH (CKSOR_00496, A0A3S7JAA0), ilvI (CKSOR_00497, A0A3S7JAE1)
  2 pyruvate + H(+) = (2S)-2-acetolactate + CO2 [RHEA:25249]
Step 2 of 4: ketol-acid reductoisomerase (NADP(+)) (EC 1.1.1.86); ketol-acid reductoisomerase [NAD(P)(+)] (EC 1.1.1.383). Genes: ilvC (CKSOR_00495, A0A3S7JAB1)
  (2R)-2,3-dihydroxy-3-methylbutanoate + NADP(+) = (2S)-2-acetolactate + NADPH + H(+) [RHEA:22068]
  (2R,3R)-2,3-dihydroxy-3-methylpentanoate + NADP(+) = (S)-2-ethyl-2-hydroxy-3-oxobutanoate + NADPH + H(+) [RHEA:13493]
Step 3 of 4: dihydroxy-acid dehydratase (EC 4.2.1.9). Genes: ilvD (CKSOR_00077, A0A3S7J968)
  (2R,3R)-2,3-dihydroxy-3-methylpentanoate = (S)-3-methyl-2-oxopentanoate + H2O [RHEA:27694]
  (2R)-2,3-dihydroxy-3-methylbutanoate = 3-methyl-2-oxobutanoate + H2O [RHEA:24809]
